Benzoate degradation - Natranaerobius thermophilus
KEGG pathway nth00362
Organism: Natranaerobius thermophilus (Prokaryotes > Bacteria > Clostridia > Natranaerobius)
The steps and any description are KEGG's general ones. This genome's genes are matched to them by orthology.
Class: Metabolism > Xenobiotics biodegradation and metabolism

[Reactions]
- (S)-3-Hydroxybutanoyl-CoA => Acetoacetyl-CoA. (S)-3-Hydroxybutanoyl-CoA + NADP+ <=> Acetoacetyl-CoA + NADPH + H+ (R01976, EC 1.1.1.157). Catalysed by 3-hydroxybutyryl-CoA dehydrogenase: Nther_1876.
- Acetoacetyl-CoA => Acetyl-CoA. 2 Acetyl-CoA <=> CoA + Acetoacetyl-CoA (R00238, EC 2.3.1.9). Catalysed by acetyl-CoA C-acetyltransferase: Nther_1908.
- Glutaconyl-1-CoA => Crotonoyl-CoA. Glutaconyl-1-CoA <=> Crotonoyl-CoA + CO2 (R03028, EC 1.3.8.6, 7.2.4.5). Catalysed by carboxybiotin decarboxylase: Nther_1492; glutaconyl-CoA/methylmalonyl-CoA decarboxylase subunit gamma: Nther_1491; glutaconyl-CoA/methylmalonyl-CoA decarboxylase subunit delta: Nther_1490.
